Organism: Cannabis sativa Purple Kush
Source: Csativa_pkCyc enzyme list, placed on PMN pathways by enzyme name (computationally predicted pathway/genome database)

Reactions in order:
1. L-quinate + (E)-4-coumaroyl-CoA => trans-5-O-(4-coumaroyl)-D-quinate + coenzyme A (EC 2.3.1.133)
   enzyme: hydroxycinnamoyl-CoA quinate hydroxycinnamoyltransferase, encoded by PK18571.1
2. shikimate + (E)-4-coumaroyl-CoA => 4-coumaroylshikimate + coenzyme A (EC 2.3.1.133)
   enzyme: shikimate O-hydroxycinnamoyltransferase, encoded by PK06020.1, PK20414.1, PK11290.1, PK02697.1, PK14038.1, PK01293.1, PK22929.1, PK00669.1, PK02017.1, PK22652.1, PK11166.1, PK21011.1, PK27313.1, PK00112.1, PK18034.1, PK23251.1, PK02257.1, PK00805.1, PK01692.1, PK13200.1, PK01755.1
3. 4-coumaroylshikimate + NADPH + dioxygen + H+ => 5-O-caffeoylshikimate + NADP+ + H2O (EC 1.14.13.36)
   enzyme: p-coumaroyl ester 3'-hydroxylase, encoded by PK28746.1
4. 5-O-caffeoylshikimate + coenzyme A => (E)-caffeoyl-CoA + shikimate (EC 2.3.1)
   enzyme: caffeoyl-CoA:shikimate O-(hydroxycinnamoyl)transferase, encoded by PK28588.1
5. H+ + trans-5-O-(4-coumaroyl)-D-quinate + dioxygen + NADPH => chlorogenate + H2O + NADP+ (EC 1.14.13.36)
   enzyme: trans-5-O-(4-coumaroyl)-D-quinate,NADPH:oxygen oxidoreductase (3-hydroxylating), encoded by PK28746.1, PK19750.1
   follows step 1
6. chlorogenate + coenzyme A <=> (E)-caffeoyl-CoA + L-quinate (EC 2.3.1)
   no enzyme is linked to this step in the database
7. S-adenosyl-L-methionine + (E)-caffeoyl-CoA => H+ + feruloyl-CoA + S-adenosyl-L-homocysteine (EC 2.1.1.104)
   enzyme: caffeoyl-CoA O-methyltransferase, encoded by PK24954.1, PK14624.1
   follows step 4

Genes (27): PK18571.1, PK06020.1, PK20414.1, PK11290.1, PK02697.1, PK14038.1, PK01293.1, PK22929.1, PK00669.1, PK02017.1, PK22652.1, PK11166.1, PK21011.1, PK27313.1, PK00112.1, PK18034.1, PK23251.1, PK02257.1, PK00805.1, PK01692.1, PK13200.1, PK01755.1, PK28746.1, PK28588.1, PK19750.1, PK24954.1, PK14624.1

Pathway name: chlorogenic acid biosynthesis I

Identifier: PWY-6039
Pathway class: Cinnamate Biosynthesis
Linked pathways: (E)-4-coumaroyl-CoA -> phenylpropanoid biosynthesis, initial reactions
Evidence in the reference record: computational

Summary (from the reference record of this pathway):
Chlorogenic acids (CGAs) are a group of soluble phenolic compounds that are produced by a variety of plants, including Coffea canephora (robusta coffee). CGAs include esters formed between certain hydroxycinnamic acids and quinate or its derivative shikimate. The most common CGA compound is 5-caffeoylquinate (5-CQA) [PMID 17333503]. Other main groups of CGAs identified in green coffee beans include other CQA isomers, as well as dicaffeoylquinic and feruloylquinic acid isomers [PMID 12861362]. CGAs fulfil various physiological roles in plants. For example, they are known to be involved in the protection of plants from abiotic stresses such as UV damage and in increased resistance to bacterial infections [PMID 15107863]. Biosynthesis of 5-CQA can be catalyzed by the cytochrome P450 enzyme, CYP98A36. However, that enzyme can only hydroxylate the chlorogenic acid precursor 4-coumaroyl quinate. Another enzyme, CYP98A35, is able to metabolize both 4-coumaroyl quinate and 4-coumaroylshikimate with the same efficiency. CGA biosynthesis and accumulation occurred mainly in the shoot tip and in the phloem of the vascular bundles. The biosynthetic activity of chlorogenic acids was clearly reduced in ripening and ripe seeds, especially in Coffea canephora [PMID 18069248]. An alternate pathway for CGA biosynthesis is described in chlorogenic acid biosynthesis II.
